A KEGG organism pathway
Organism: Corynebacterium humireducens (Prokaryotes > Bacteria > Actinomycetota > Corynebacterium)
Projected from a reference pathway through KEGG orthologs, so not all of it need apply to this organism.

## Reaction sequence 1
Step 1: L-Glutamate => N-Acetyl-L-glutamate. Acetyl-CoA + L-Glutamate <=> CoA + N-Acetyl-L-glutamate (R00259, EC 2.3.1.1). Catalysed by glutamate N-acetyltransferase / amino-acid N-acetyltransferase: argJ (B842_06215); N-acetylglutamate synthase: B842_11430.
Step 2: N-Acetyl-L-glutamate => N-Acetyl-L-glutamate 5-phosphate. ATP + N-Acetyl-L-glutamate <=> ADP + N-Acetyl-L-glutamate 5-phosphate (R02649, EC 2.7.2.8). Catalysed by acetylglutamate kinase: B842_06220.
Step 3: N-Acetyl-L-glutamate 5-phosphate => N-Acetyl-L-glutamate 5-semialdehyde. N-Acetyl-L-glutamate 5-semialdehyde + Orthophosphate + NADP+ <=> N-Acetyl-L-glutamate 5-phosphate + NADPH + H+ (R03443, EC 1.2.1.38). Catalysed by N-acetyl-gamma-glutamyl-phosphate reductase: argC (B842_06210).
Step 4: N-Acetyl-L-glutamate 5-semialdehyde => N-Acetylornithine. N-Acetylornithine + 2-Oxoglutarate <=> N-Acetyl-L-glutamate 5-semialdehyde + L-Glutamate (R02283, EC 2.6.1.11). Catalysed by acetylornithine/N-succinyldiaminopimelate aminotransferase: argD (B842_06225).
Step 5: N-Acetylornithine <=> L-Ornithine. N-Acetylornithine + L-Glutamate <=> L-Ornithine + N-Acetyl-L-glutamate (R02282, EC 2.3.1.35). Catalysed by glutamate N-acetyltransferase / amino-acid N-acetyltransferase: argJ.

## Reaction sequence 2
Step 1: Carbamoyl phosphate + L-Ornithine => L-Citrulline. Carbamoyl phosphate + L-Ornithine <=> Orthophosphate + L-Citrulline (R01398, EC 2.1.3.3). Catalysed by ornithine carbamoyltransferase: B842_06230.
Step 2: L-Citrulline + L-Aspartate => N-(L-Arginino)succinate. ATP + L-Citrulline + L-Aspartate <=> AMP + Diphosphate + N-(L-Arginino)succinate (R01954, EC 6.3.4.5). Catalysed by argininosuccinate synthase: B842_06240.
Step 3: N-(L-Arginino)succinate => L-Arginine + Fumarate. N-(L-Arginino)succinate <=> Fumarate + L-Arginine (R01086, EC 4.3.2.1). Catalysed by argininosuccinate lyase: B842_06245.

## Reaction sequence 3 (genes listed for only part of it)
Step 1: Ammonia => L-Glutamine. ATP + L-Glutamate + Ammonia <=> ADP + Orthophosphate + L-Glutamine (R00253, EC 6.3.1.2). Catalysed by glutamine synthetase: B842_08980, B842_09030, B842_09125.
Step 2: L-Glutamine => Carbamoyl phosphate. 2 ATP + L-Glutamine + HCO3- + H2O <=> 2 ADP + Orthophosphate + L-Glutamate + Carbamoyl phosphate (R00575, EC 6.3.5.5). Catalysed by carbamoyl-phosphate synthase large subunit: carB (B842_07165); carbamoyl-phosphate synthase small subunit: B842_07170.
Step 3: Carbamoyl phosphate => L-Citrulline. Reaction R01398 (B842_06230), as in step 1 of reaction sequence 2.
Step 4: L-Citrulline => N-(L-Arginino)succinate. Reaction R01954 (B842_06240), as in step 2 of reaction sequence 2.
Step 5: N-(L-Arginino)succinate => L-Arginine. Reaction R01086 (B842_06245), as in step 3 of reaction sequence 2.
Step 6: L-Arginine => CO2 + Ammonia. Reaction R13308. No gene is listed for this step.

## Further reactions
- L-Arginine => L-Ornithine + Urea. L-Arginine + H2O <=> L-Ornithine + Urea (R00551, EC 3.5.3.1). Catalysed by arginase: B842_06430.
- L-Glutamate <=> Ammonia. L-Glutamate + NADP+ + H2O <=> 2-Oxoglutarate + Ammonia + NADPH + H+ (R00248, EC 1.4.1.4). Catalysed by glutamate dehydrogenase (NADP+): B842_08420.
- L-Glutamine => Ammonia. L-Glutamine + H2O <=> L-Glutamate + Ammonia (R00256, EC 3.5.1.2, 6.3.5.5). Catalysed by glutaminase: B842_10440; carbamoyl-phosphate synthase large subunit: carB; carbamoyl-phosphate synthase small subunit: B842_07170; phosphoribosylformylglycinamidine synthase subunit PurQ / glutaminase: B842_10885.
- 2-Oxoglutarate => L-Glutamate. L-Alanine + 2-Oxoglutarate <=> Pyruvate + L-Glutamate (R00258, EC 2.6.1.2). Catalysed by alanine-synthesizing transaminase: B842_11880.

Name of this pathway: Arginine biosynthesis - Corynebacterium humireducens
KEGG pathway chm00220
Class: Metabolism > Amino acid metabolism

## Modules complete in this genome
- Ornithine biosynthesis, glutamate => ornithine (M00028)
- Arginine biosynthesis, ornithine => arginine (M00844)
